L-cysteine biosynthesis in Pseudoalteromonas espejiana

Class: Amino-acid biosynthesis. Proteins placed by automatic annotation (unreviewed entries).

Sub-pathway: L-cysteine from L-serine
Step 1 of 2: serine O-acetyltransferase (EC 2.3.1.30). Genes: cysE (PES01_09090, A0A510XSQ7)
  L-serine + acetyl-CoA = O-acetyl-L-serine + CoA [RHEA:24560]
Step 2 of 2: cysteine synthase (EC 2.5.1.47). Genes: cysK (PES01_32530, A0A510XZF9)
  O-acetyl-L-serine + hydrogen sulfide = L-cysteine + acetate [RHEA:14829]
